PSMC2
Organism: Homo sapiens
Evidence: text mining, prediction, high-throughput screens or automatic expansion of pathway diagrams; not curated as such by hand
Identifier: P35998
Protein name: 26S proteasome regulatory subunit 7

Text-mined or predicted regulation:
ZNF160 (Zinc finger protein 160) induces transcription of PSMC2 [ExTRI; PMID 2999710]
Transcription factors without a cited paper, each regulates transcription of PSMC2: BACH1, BACH2, KMT2A, NR2C2, SRF, TGIF2, USF1, ZBTB11 [ReMap, DoRothEA confidence D]; E2F4, EGR1, SOX2, TFAP2C [PAZAR, DoRothEA confidence D]; ELK1 [JASPAR, ReMap, DoRothEA confidence C]; ETS1 [JASPAR, PAZAR, DoRothEA confidence C]; GABPA [ENCODE-proximal]; STAT1 [ARACNe-GTEx, PAZAR, DoRothEA confidence D]